Organism: Brachypodium distachyon
Source: BrachyCyc Gramene table (computationally predicted pathway/genome database)
The source copy stores no step order; order and directions below are inferred from shared metabolites.

Reactions in order:
1. D-glucopyranose 6-phosphate <=> α-D-glucopyranose 1-phosphate (EC 5.4.2.2)
   enzyme: intramolecular transferase activity, phosphotransferases, encoded by BRADI3G22930, BRADI1G11440
   enzyme: phosphoacetylglucosamine mutase activity, encoded by BRADI1G54610
2. H+ + α-D-glucopyranose 1-phosphate + ATP => ADP-α-D-glucose + diphosphate (EC 2.7.7.27)
   enzyme: glucose-1-phosphate adenylyltransferase activity, encoded by BRADI1G53500, BRADI2G14970, BRADI1G09537, BRADI3G22330, BRADI4G27570
3. ADP-α-D-glucose + a (1→4)-α-D-glucan => ADP + a (1→4)-α-D-glucan (EC 2.4.1.21)
   enzyme: starch synthase activity, encoded by BRADI2G18810, BRADI2G41590, BRADI3G59440, BRADI3G15027, BRADI1G48610, BRADI3G27260, BRADI5G22310, BRADI1G50090, BRADI1G45130
4. n (1→4)-α-D-glucan => n starch (EC 2.4.1.18)
   enzyme: hydrolase activity, hydrolyzing O-glycosyl compounds, encoded by BRADI1G29850, BRADI3G44760, BRADI5G09170
   enzyme: ferrous iron binding, encoded by BRADI1G41970
5. α-D-glucose 6-phosphate <=> β-D-fructofuranose 6-phosphate (EC 5.3.1.9)
   enzyme: glucose-6-phosphate isomerase activity, encoded by BRADI3G10210, BRADI4G32530, BRADI2G37400

Genes (24): BRADI3G22930, BRADI1G11440, BRADI1G54610, BRADI1G53500, BRADI2G14970, BRADI1G09537, BRADI3G22330, BRADI4G27570, BRADI2G18810, BRADI2G41590, BRADI3G59440, BRADI3G15027, BRADI1G48610, BRADI3G27260, BRADI5G22310, BRADI1G50090, BRADI1G45130, BRADI1G29850, BRADI1G41970, BRADI3G44760, BRADI5G09170, BRADI3G10210, BRADI4G32530, BRADI2G37400

The pathway described above is: starch biosynthesis

Identifier: PWY-622
Pathway class: Glycogen and Starch Biosynthesis
Linked pathways: 3-phospho-D-glycerate -> Calvin-Benson-Bassham cycle; β-D-fructofuranose 6-phosphate -> Calvin-Benson-Bassham cycle; starch -> starch degradation II
Expected taxonomic range: Rhodophyta; Cyanobacteriota; Viridiplantae
Evidence in the reference record: experimental
References: PMID 10929100, 18400487, 23393426, 18815382, 11208806, 21185717, 12239416

Summary (from the reference record of this pathway):
General Background Glycogen and starch, megadalton-sized glucose polymers, are the major reservoir of readily available energy and carbon compounds in most living organisms, ranging from archaea, eubacteria and yeasts, up to higher eukaryotes including plants and animals. Only parasites seem to lack enzymes for the metabolism of these compounds [PMID 12175798]. The linkages between the glucose units in glycogen are comprised of approximately 90% α-1,4 linkages, with the remainder being α-1,6 branch glucosyl linkages. The average chain length is about 12 to 14 glucose units. T he structure of starch in higher plants differs from that of glycogen in animals and bacteria in that amylopectin, a major component of starch, has a highly organized structure designated as tandem-cluster structure, in which the structural unit clusters are tandem-linked to form amylopectin molecules. The tandem-cluster structure of amylopectin is considered to be synthesized by concerted reactions catalyzed by three classes of enzymes, i.e. starch synthase, starch branching enzyme and starch debranching enzyme, each of which is composed of multiple isozymes having different contribution to the cluster structure. In contrast, it is generally accepted that glycogen can be synthesized by a single form of glycogen synthase and glycogen branching enzyme in animals and bacteria. Glycogen and starch synthases are classified in two large and distinct famillies: the mammalian and yeast enzymes utilize UDP-α-D-glucose as the glucosyl group donor (see glycogen biosynthesis), while bacterial and plant enzymes prefer ADP-α-D-glucose (see glycogen biosynthesis I (from ADP-D-Glucose) and starch biosynthesis). It has been reported that cyanobacteria synthesize glycogen while red algae produce floridean-starch with structure that is intermediate between starch and glycogen, and that green algae accumulate amylopectin-like polysaccharides. However, some cyanobacteria have distinct α-polyglucans (which were designated as semi-amylopectin), making them a transition point between glycogen and starch biosynthesis [PMID 15695453]. About This Pathway Starch is an α-glucan. Its counter part in animals is glycogen. There are two types of starch: amylose and amylopectin. Amylose contains up to several thousand α-glucosyl units linked almost exclusively in α(1->4) linkage with very few branches of α(1->6) linkage. Amylose accounts for 30% of starch. Amylopectin, on the other hand is a much more branched molecule and contains up to several million glucosyl residues. Amylopectin accounts for 70% of starch. Starch is synthesized in plastids, including chloroplasts in photosynthetic tissues and amyloplasts in non-photosynthetic tissues such as seeds, roots, and tubers. Starch synthesized in chloroplasts of photosynthetic tissues is degraded to hexoses during the dark period. The derived hexoses are exported to the cytosol and used in sucrose synthesis. But the majority of hexoses derived from starch degradation are converted to triose phosphate which is then transported to the cytosol for sucrose synthesis. Sucrose can be readily transported to non-photosynthetic tissues to support plant growth or for starch synthesis in amyloplasts. The starch biosynthesis pathway depicted here includes both chloroplast and amyloplast pathways. The starting point for chloroplast pathway is fructose-6-phosphate, a product of photosynthetic carbon fixation. The starting point for amyloplast pathway is glucose-1-phosphate, a product of sucrose degradation. Studies from potato, pea, and maize indicate that glucose-6-phosphate, in addition to glucose-1-phosphate, can be imported into the amyloplast and can serve as the starting point for starch biosynthesis [PMID 10929100].
